Isopentenyl diphosphate biosynthesis via DXP pathway in Streptomyces hoynatensis

Class: Isoprenoid biosynthesis. Proteins placed by automatic annotation (unreviewed entries).

Sub-pathway: isopentenyl diphosphate from 1-deoxy-D-xylulose 5-phosphate
Step 1 of 6: 1-deoxy-D-xylulose-5-phosphate reductoisomerase (EC 1.1.1.267). Genes: dxr (D7294_23225, A0A3A9YRV1)
  2-C-methyl-D-erythritol 4-phosphate + NADP(+) = 1-deoxy-D-xylulose 5-phosphate + NADPH + H(+) [RHEA:13717]
Step 2 of 6: 2-C-methyl-D-erythritol 4-phosphate cytidylyltransferase (EC 2.7.7.60). Genes: ispD (D7294_29780, A0A3A9YIH6), ispD (D7294_15050, A0A3A9Z0E2)
  2-C-methyl-D-erythritol 4-phosphate + CTP + H(+) = 4-CDP-2-C-methyl-D-erythritol + diphosphate [RHEA:13429]
Step 3 of 6: 4-(cytidine 5'-diphospho)-2-C-methyl-D-erythritol kinase (EC 2.7.1.148). Genes: ispE (D7294_26750, A0A3A9YNI6)
  4-CDP-2-C-methyl-D-erythritol + ATP = 4-CDP-2-C-methyl-D-erythritol 2-phosphate + ADP + H(+) [RHEA:18437]
Step 4 of 6: 2-C-methyl-D-erythritol 2,4-cyclodiphosphate synthase (EC 4.6.1.12). Genes: ispF (D7294_15045, A0A3A9Z2Y4)
  4-CDP-2-C-methyl-D-erythritol 2-phosphate = 2-C-methyl-D-erythritol 2,4-cyclic diphosphate + CMP [RHEA:23864]
Step 5 of 6: (E)-4-hydroxy-3-methylbut-2-enyl-diphosphate synthase (flavodoxin) (EC 1.17.7.3). Genes: ispG (D7294_23215, A0A3A9YTZ8)
  (2E)-4-hydroxy-3-methylbut-2-enyl diphosphate + oxidized [flavodoxin] + H2O + 2 H(+) = 2-C-methyl-D-erythritol 2,4-cyclic diphosphate + reduced [flavodoxin] [RHEA:43604]
Step 6 of 6: 4-hydroxy-3-methylbut-2-enyl diphosphate reductase (EC 1.17.7.4). Genes: ispH (D7294_25105, A0A3A9YPU4), ispH (D7294_02105, A0A3A9ZIZ8)
  isopentenyl diphosphate + 2 oxidized [2Fe-2S]-[ferredoxin] + H2O = (2E)-4-hydroxy-3-methylbut-2-enyl diphosphate + 2 reduced [2Fe-2S]-[ferredoxin] + 2 H(+) [RHEA:24488]
  dimethylallyl diphosphate + 2 oxidized [2Fe-2S]-[ferredoxin] + H2O = (2E)-4-hydroxy-3-methylbut-2-enyl diphosphate + 2 reduced [2Fe-2S]-[ferredoxin] + 2 H(+) [RHEA:24825]
